triamterene pharmacodynamics pathway
Ictidomys tridecemlineatus, Rat Genome Database Pathway Ontology annotations

The pathway of triamterene-target interaction and of the biochemical or physiological responses to drug. The drug blocks the epithelial sodium channels and is used in the treatment of hypertension. Genetic variations can cause differences in the response of the organism to the drug.

Identifier: PW:0001792
Parent terms: is a triamterene drug pathway
Evidence codes: ISO sequence orthology

Genes annotated directly: ISO from SMPDB (33):
- Slc38a4 (solute carrier family 38 member 4)
- Aqp3 (aquaporin 3 (Gill blood group))
- Nr3c2 (nuclear receptor subfamily 3 group C member 2)
- Slc22a2 (solute carrier family 22 member 2)
- Slc7a6 (solute carrier family 7 member 6)
- Slc7a9 (solute carrier family 7 member 9)
- Slc7a5 (solute carrier family 7 member 5)
- Slc3a2 (solute carrier family 3 member 2)
- Atp1b4 (ATPase Na+/K+ transporting family member beta 4)
- Aqp1 (aquaporin 1 (Colton blood group))
- Slc12a1 (solute carrier family 12 member 1)
- Atp1a3 (ATPase Na+/K+ transporting subunit alpha 3)
- Slc22a6 (solute carrier family 22 member 6)
- Slc12a3 (solute carrier family 12 member 3)
- Atp1a1 (ATPase Na+/K+ transporting subunit alpha 1)
- Slc6a20 (solute carrier family 6 member 20)
- Slc12a6 (solute carrier family 12 member 6)
- Aqp2 (aquaporin 2)
- Atp1b3 (ATPase Na+/K+ transporting subunit beta 3)
- Fxyd2 (FXYD domain containing ion transport regulator 2)
- Scnn1a (sodium channel epithelial 1 subunit alpha)
- Scnn1g (sodium channel epithelial 1 subunit gamma)
- LOC101966570 (sodium/potassium-transporting ATPase subunit alpha-2)
- Scnn1b (sodium channel epithelial 1 subunit beta)
- LOC101966280 (sodium/potassium-transporting ATPase subunit alpha-4)
- Slc1a1 (solute carrier family 1 member 1)
- Scnn1d (sodium channel epithelial 1 subunit delta)
- Slc7a8 (solute carrier family 7 member 8)
- Atp1b2 (ATPase Na+/K+ transporting subunit beta 2)
- Slc3a1 (solute carrier family 3 member 1)
- Slc7a7 (solute carrier family 7 member 7)
- Slc14a2 (solute carrier family 14 member 2)
- Atp1b1 (ATPase Na+/K+ transporting subunit beta 1)
